A KEGG organism pathway
Organism: Svornostia abyssi (Prokaryotes > Bacteria > Actinomycetota > Svornostia)
Derived from the reference map by orthology, which does not show that the pathway is active here.

Interactions and regulation (reference wiring, genes placed by orthology):
Key: -> activation, -| inhibition, => induced expression, =| repressed expression, --- binding, -+- dissociation, ..> indirect effect, -/- lost interaction, ... state change.
Sulfate/Thiosulfate is linked to the complex of LRS13_16085 [cysA] + cysW + cysT (relation type not given)
Orthophosphate is linked to the complex of pstB/LRS13_07560 [pstB]/LRS13_13150 [pstB] + pstA + pstC/LRS13_07550 [pstC] + LRS13_07545 [pstS]/LRS13_13160 [pstS]/LRS13_13190 [pstS] (relation type not given)
Lipopolysaccharide is linked to the complex of LRS13_09190 [wzt]/LRS13_20005 [wzt] + LRS13_09185 [wzm]/LRS13_20000 [wzm] (relation type not given)
Alkanesulfonate is linked to the complex of LRS13_12400 [ssuB] + LRS13_19335 [ssuC] (relation type not given)
4-Amino-5-hydroxymethyl-2-methylpyrimidine/N-Formyl-4-amino-5-aminomethyl-2-methylpyrimidine is linked to LRS13_22725 [thiY]/LRS13_23210 [thiY] (relation type not given)
Lipo-oligosaccharide is linked to the complex of LRS13_08745 [nodI] + LRS13_08750 [nodJ] (relation type not given)
Spermidine/Putrescine is linked to the complex of LRS13_18850 [potB] + LRS13_18845 [potC] + LRS13_18855 [potD] (relation type not given)
Fe3+ is linked to the complex of LRS13_00710 [afuC]/LRS13_10815 [afuC] + LRS13_00705 [afuB] + LRS13_00700 [afuA] (relation type not given)
Molybdate is linked to the complex of LRS13_10810 [modB] + modA (relation type not given)
L-Arginine/L-Lysine/L-Histidine is linked to LRS13_24590 [artR] (relation type not given)
Heme is linked to the complex of LRS13_03080 [ccmA] + LRS13_03085 [ccmB] + LRS13_03090 [ccmC] (relation type not given)
Betaine/Choline/L-Proline is linked to the complex of LRS13_17280 [opuA] + LRS13_17290 [opuC] (relation type not given)
L-Valine/L-Leucine/L-Isoleucine is linked to the complex of LRS13_19490 [livF] + LRS13_19500 [livH] + LRS13_02595 [livK] group (LRS13_02595 [livK], LRS13_18110 [livK], LRS13_18115 [livK], LRS13_19480 [livK], LRS13_19505 [livK]) (relation type not given)
Urea is linked to the complex of LRS13_11935 [urtE] + urtD + urtC + urtB + LRS13_11960 [urtA] (relation type not given)
Dipeptide is linked to LRS13_02910 [dppD] (relation type not given)
Phospholipid is linked to the complex of LRS13_22820 [mlaF] + LRS13_03240 [mlaE] group (LRS13_03240 [mlaE], LRS13_03245 [mlaE], LRS13_22825 [mlaE], LRS13_22830 [mlaE], LRS13_23705 [mlaE], LRS13_23710 [mlaE]) + LRS13_03250 [mlaD] group (LRS13_03250 [mlaD], LRS13_03265 [mlaD], LRS13_22810 [mlaD], LRS13_22815 [mlaD], LRS13_23675 [mlaD], LRS13_23680 [mlaD], LRS13_23690 [mlaD], LRS13_23695 [mlaD], LRS13_23700 [mlaD]) (relation type not given)
Manganese is linked to LRS13_21880 [mntB] (relation type not given)
Fe2+/Manganese is linked to LRS13_21870 [sitD] (relation type not given)
Zinc cation/Manganese/Fe2+ is linked to the complex of LRS13_14320 [troB]/LRS13_21875 [troB] + LRS13_14310 [troD] + LRS13_14315 [troC] + LRS13_14325 [troA] (relation type not given)
D-Xylose is linked to the complex of LRS13_23615 [xylG] + LRS13_23610 [xylH] + LRS13_23620 [xylF] (relation type not given)
Cobalt ion is linked to the complex of cbiQ + LRS13_06925 [cbiM]/LRS13_12490 [cbiM] + LRS13_06910 [cbiO] + LRS13_06920 [cbiN]/LRS13_12485 [cbiN] (relation type not given)
Nickel is linked to the complex of cbiQ + LRS13_06925 [cbiM]/LRS13_12490 [cbiM] + LRS13_06910 [cbiO] (relation type not given)
Biotin is linked to LRS13_14880 [ecfT] (relation type not given)

Genes:
LRS13_16070: sulfate ABC transporter substrate-binding protein [K23163]
cysT (LRS13_16075): sulfate ABC transporter permease subunit CysT [K02046]
cysW (LRS13_16080): sulfate ABC transporter permease subunit CysW [K02047]
LRS13_16085: sulfate ABC transporter ATP-binding protein [K02045; EC 7.3.2.3]
LRS13_19335: ABC transporter permease subunit [K15554]
LRS13_12400: ABC transporter ATP-binding protein [K15555; EC 7.6.2.14]
LRS13_22725: ABC transporter substrate-binding protein [K15598]
LRS13_23210: ABC transporter substrate-binding protein [K15598]
modA (LRS13_10805): molybdate ABC transporter substrate-binding protein [K02020]
LRS13_10810: ABC transporter permease [K02018]
LRS13_00700: iron ABC transporter substrate-binding protein [K02012]
LRS13_00705: iron ABC transporter permease [K02011]
LRS13_00710: ABC transporter ATP-binding protein [K02010; EC 7.2.2.7]
LRS13_10815: ABC transporter ATP-binding protein [K02010; EC 7.2.2.7]
LRS13_18855: spermidine/putrescine ABC transporter substrate-binding protein [K11069]
LRS13_18845: ABC transporter permease [K11070]
LRS13_18850: ABC transporter permease [K11071]
LRS13_17290: hypothetical protein [K05845]
LRS13_17280: ABC transporter ATP-binding protein [K05847; EC 7.6.2.9]
LRS13_03250: MlaD family protein [K02067]
LRS13_03265: MlaD family protein [K02067]
LRS13_22810: MlaD family protein [K02067]
LRS13_22815: MlaD family protein [K02067]
LRS13_23675: MlaD family protein [K02067]
LRS13_23680: hypothetical protein [K02067]
LRS13_23690: hypothetical protein [K02067]
LRS13_23695: MlaD family protein [K02067]
LRS13_23700: MlaD family protein [K02067]
LRS13_03240: ABC transporter permease [K02066]
LRS13_03245: ABC transporter permease [K02066]
LRS13_22825: ABC transporter permease [K02066]
LRS13_22830: ABC transporter permease [K02066]
LRS13_23705: ABC transporter permease [K02066]
LRS13_23710: ABC transporter permease [K02066]
LRS13_22820: ABC transporter ATP-binding protein [K02065]
LRS13_23620: sugar ABC transporter substrate-binding protein [K10543]
LRS13_23610: sugar ABC transporter permease [K10544]
LRS13_23615: ATP-binding cassette domain-containing protein [K10545; EC 7.5.2.10]
LRS13_07545: substrate-binding domain-containing protein [K02040]
LRS13_13160: phosphate ABC transporter substrate-binding protein [K02040]
LRS13_13190: PstS family phosphate ABC transporter substrate-binding protein [K02040]
LRS13_07550: ABC transporter permease subunit [K02037]
pstC (LRS13_13195): phosphate ABC transporter permease subunit PstC [K02037]
pstA (LRS13_07555): phosphate ABC transporter permease PstA [K02038]
pstA (LRS13_13200): phosphate ABC transporter permease PstA [K02038]
LRS13_07560: phosphate ABC transporter ATP-binding protein [K02036; EC 7.3.2.1]
LRS13_13150: phosphate ABC transporter ATP-binding protein [K02036; EC 7.3.2.1]
pstB (LRS13_13205): phosphate ABC transporter ATP-binding protein PstB [K02036; EC 7.3.2.1]
LRS13_24590: ATP-binding cassette domain-containing protein [K23060; EC 7.4.2.1]
LRS13_02595: ABC transporter substrate-binding protein [K01999]
LRS13_18110: ABC transporter substrate-binding protein [K01999]
LRS13_18115: ABC transporter substrate-binding protein [K01999]
LRS13_19480: branched-chain amino acid ABC transporter substrate-binding protein [K01999]
LRS13_19505: branched-chain amino acid ABC transporter substrate-binding protein [K01999]
LRS13_19500: branched-chain amino acid ABC transporter permease [K01997]
LRS13_19490: ABC transporter ATP-binding protein [K01996]
LRS13_11960: transporter substrate-binding protein [K11959]
urtB (LRS13_11950): urea ABC transporter permease subunit UrtB [K11960]
urtC (LRS13_11945): urea ABC transporter permease subunit UrtC [K11961]
urtD (LRS13_11940): urea ABC transporter ATP-binding protein UrtD [K11962]
LRS13_11935: ATP-binding cassette domain-containing protein [K11963]
LRS13_02910: ABC transporter ATP-binding protein [K16202]
LRS13_21880: metal ABC transporter permease [K19976]
LRS13_21870: metal ABC transporter permease [K11606]
LRS13_14325: zinc ABC transporter substrate-binding protein [K11707]
LRS13_14315: metal ABC transporter permease [K11708]
LRS13_14310: metal ABC transporter permease [K11709]
LRS13_14320: metal ABC transporter ATP-binding protein [K11710; EC 7.2.2.5]
LRS13_21875: metal ABC transporter ATP-binding protein [K11710; EC 7.2.2.5]
LRS13_06920: PDGLE domain-containing protein [K02009]
LRS13_12485: PDGLE domain-containing protein [K02009]
LRS13_06925: energy-coupling factor ABC transporter permease [K02007]
LRS13_12490: energy-coupling factor ABC transporter permease [K02007]
cbiQ (LRS13_06915): cobalt ECF transporter T component CbiQ [K02008]
LRS13_06910: energy-coupling factor ABC transporter ATP-binding protein [K02006]
LRS13_14880: energy-coupling factor transporter transmembrane protein EcfT [K16785]
LRS13_09185: ABC transporter permease [K09690]
LRS13_20000: ABC transporter permease [K09690]
LRS13_09190: ATP-binding cassette domain-containing protein [K09691; EC 7.5.2.14]
LRS13_20005: polysaccharide ABC transporter ATP-binding protein [K09691; EC 7.5.2.14]
LRS13_08750: ABC transporter permease [K09694]
LRS13_08745: ABC transporter ATP-binding protein [K09695]
LRS13_03090: cytochrome c biogenesis protein [K02195]
LRS13_03085: heme exporter protein CcmB [K02194]
LRS13_03080: ABC transporter ATP-binding protein [K02193; EC 7.6.2.5]
ftsX (LRS13_12335): permease-like cell division protein FtsX [K09811]
ftsE (LRS13_12330): cell division ATP-binding protein FtsE [K09812]
LRS13_18940: ABC transporter ATP-binding protein/permease [K18887]
cydC (LRS13_04105): thiol reductant ABC exporter subunit CydC [K16012]

Compounds on the reference map, across all species:
Orthophosphate; L-Glutamate; D-Glucose; Heme; Manganese; Glycine; Zinc cation; L-Alanine; L-Lysine; L-Aspartate; Glutathione; Sulfate; L-Arginine; L-Glutamine; L-Serine; Copper; L-Ornithine; L-Phenylalanine; Urea; Nitrite; Sucrose; sn-Glycerol 3-phosphate; D-Fructose; Oligopeptide; Dipeptide; Choline; Glycerol; Biotin; D-Ribose; L-Leucine; Putrescine; L-Histidine; myo-Inositol; N-Acetyl-D-glucosamine; L-Proline; L-Amino acid; D-Mannose; Cobalt ion; D-Xylose; L-Valine; Cellobiose; L-Threonine; Maltose; Adenosine; Lactose; Nitrate; Taurine; Riboflavin; L-Arabinose; HCO3-; Nickel; Inosine; Uridine; Spermidine; Thiosulfate; Deoxyguanosine; D-Galacturonate; Lipopolysaccharide; Thiamine; Xylitol; Guanosine; Mannitol; L-Isoleucine; 5-Aminolevulinate; Pectate; Cytidine; Carnitine; L-Cystine; Raffinose; Erythritol; Deoxyuridine; Deoxyadenosine; Betaine; D-Sorbitol; D-Methionine; Phospholipid; Deoxycytidine; Choline sulfate; Cyclomaltodextrin; alpha,alpha-Trehalose; Orthophosphoric monoester; Hydroxyproline; Inositol 1-phosphate; 4-Trimethylammoniobutanoate; 4-Amino-5-hydroxymethyl-2-methylpyrimidine; Sodium cation; Cyanate; D-Allose; Phthalate; Xylobiose; Bacitracin; Chitobiose; Nopaline; D-Rhamnose; Xanthosine; Lipoprotein; Maltotriose; Maltodextrin; Oleandomycin; Isomaltotriose; Digalacturonate; 2-Aminoethylphosphonate; Galactose oligosaccharide; Methyl beta-D-galactoside; (E)-4-(Trimethylammonio)but-2-enoate; Octopine; Ciprofloxacin; Melibiose; Deoxyinosine; Vitamin B12; Fe(III)hydroxamate; Fe(III)dicitrate; Fe-enterobactin; Molybdate; Norfloxacin; Capsular polysaccharide; Lipo-oligosaccharide; Teichoic acid; Hemine; Sparfloxacin; Moxifloxacin; Polymyxin B; Colistin sulfate; Fe2+; Fe3+; Alkanesulfonate; Coelichelin; AI-2; Mannopine; Nickel(2+); N-Formyl-4-amino-5-aminomethyl-2-methylpyrimidine; alpha-1,5-L-Arabinobiose; alpha-1,5-L-Arabinotriose; alpha-1,5-L-Arabinotetraose; Aldotetraouronic acid; Tungstate; D-Galactofuranose; S-Methyl-L-cysteine; Maltotetraose

This pathway is ABC transporters - Svornostia abyssi.
KEGG pathway pbaj02010
Class: Environmental Information Processing > Membrane transport

The ATP-binding cassette (ABC) transporters form one of the largest known protein families, and are widespread in bacteria, archaea, and eukaryotes. They couple ATP hydrolysis to active transport of a wide variety of substrates such as ions, sugars, lipids, sterols, peptides, proteins, and drugs. The structure of a prokaryotic ABC transporter usually consists of three components; typically two integral membrane proteins each having six transmembrane segments, two peripheral proteins that bind and hydrolyze ATP, and a periplasmic (or lipoprotein) substrate-binding protein. Many of the genes for the three components form operons as in fact observed in many bacterial and archaeal genomes. On the other hand, in a typical eukaryotic ABC transporter, the membrane spanning protein and the ATP-binding protein are fused, forming a multi-domain protein with the membrane-spanning domain (MSD) and the nucleotide-binding domain (NBD).
